Propanoyl-CoA degradation in Ancylostoma caninum

Class: Metabolic intermediate metabolism. Proteins placed by automatic annotation (unreviewed entries).

Sub-pathway: succinyl-CoA from propanoyl-CoA
Step 1 of 3: propionyl-CoA carboxylase (EC 6.4.1.3). Genes: ANCCAN_19371 (A0A368FVF1), ANCCAN_12164 (A0A368GBZ9)
  propanoyl-CoA + hydrogencarbonate + ATP = (S)-methylmalonyl-CoA + ADP + phosphate + H(+) [RHEA:23720]
  butanoyl-CoA + hydrogencarbonate + ATP = (2S)-ethylmalonyl-CoA + ADP + phosphate + H(+) [RHEA:59520]
